XMP biosynthesis via salvage pathway in Bacteroides reticulotermitis

Class: Purine metabolism. Proteins placed by automatic annotation (unreviewed entries).

Sub-pathway: XMP from xanthine
Step 1 of 1: xanthine phosphoribosyltransferase (EC 2.4.2.22). Genes: xpt (GGR06_004280, A0A840DAI8)
  XMP + diphosphate = xanthine + 5-phospho-alpha-D-ribose 1-diphosphate [RHEA:10800]
